EMBL GEMs Mycobacterium sinense 852014 51077 SCH5608930 a: Sulfur metabolism
Organism: Mycobacterium sinense 852014 51077 SCH5608930 a
4 reactions and 4 genes.
The model file names no subsystems; reactions are grouped by the subsystem or pathway that their identifiers have in BiGG, VMH, KEGG or MetaCyc, so a group may be only a fragment of its pathway.

- Reduced FMN + O2 + Taurine → Aminoacetaldehyde + FMN + H+ + H2O + Sulfite in the cytosol. FMNH2 dependent monooxygenase, encoded by WP_064856311.1.
- Aminoacetaldehyde + H2O + NAD+ → Glycine + 2 H+ + NADH in the cytosol. Aminoacetaldehyde oxidation, encoded by WP_082947216.1.
- H2O + Bimane conjugated mycothiol (mtb) → 1D-myo-inositol 2-deoxy-D-glucopyranoside + Acetyl-cystine-bimane in the cytosol. MSHAMID, encoded by WP_064856962.1.
- Acetyl-CoA + Cys-1D-myo-inositol 2-deoxy-D-glucopyranoside → CoA + Mycothiol (reduced) in the cytosol. Mycothiol synthase, encoded by WP_064854291.1.

Genes: WP_082947216.1, WP_064856311.1, WP_064856962.1, WP_064854291.1